Organism: Corynebacterium imitans. Proteins placed by automatic annotation (unreviewed entries).

Sub-pathway: 2-oxobutanoate from L-threonine
Step 1 of 1: threonine ammonia-lyase (EC 4.3.1.19). Genes: ilvA (CIMIT_08040, A0A076NH98)
  L-threonine = 2-oxobutanoate + NH4(+) [RHEA:22108]

Sub-pathway: L-isoleucine from 2-oxobutanoate
Step 1 of 4: acetolactate synthase (EC 2.2.1.6). Genes: CIMIT_05270 (A0A076NMI3), CIMIT_05275 (A0A076NR40)
  2 pyruvate + H(+) = (2S)-2-acetolactate + CO2 [RHEA:25249]
Step 2 of 4: ketol-acid reductoisomerase (NADP(+)) (EC 1.1.1.86); ketol-acid reductoisomerase [NAD(P)(+)] (EC 1.1.1.383). Genes: ilvC (CIMIT_05280, A0A076NIX0)
  (2R)-2,3-dihydroxy-3-methylbutanoate + NADP(+) = (2S)-2-acetolactate + NADPH + H(+) [RHEA:22068]
  (2R,3R)-2,3-dihydroxy-3-methylpentanoate + NADP(+) = (S)-2-ethyl-2-hydroxy-3-oxobutanoate + NADPH + H(+) [RHEA:13493]
Step 3 of 4: dihydroxy-acid dehydratase (EC 4.2.1.9). Genes: ilvD (CIMIT_05250, A0A076NR34)
  (2R)-2,3-dihydroxy-3-methylbutanoate = 3-methyl-2-oxobutanoate + H2O [RHEA:24809]
  (2R,3R)-2,3-dihydroxy-3-methylpentanoate = (S)-3-methyl-2-oxopentanoate + H2O [RHEA:27694]
Step 4 of 4: branched-chain-amino-acid transaminase (EC 2.6.1.42). Genes: CIMIT_08355 (A0A076NSK4)
  L-valine + 2-oxoglutarate = 3-methyl-2-oxobutanoate + L-glutamate [RHEA:24813]
  L-leucine + 2-oxoglutarate = 4-methyl-2-oxopentanoate + L-glutamate [RHEA:18321]
  L-isoleucine + 2-oxoglutarate = (S)-3-methyl-2-oxopentanoate + L-glutamate [RHEA:24801]

Pathway: L-isoleucine biosynthesis (amino-acid biosynthesis) in Corynebacterium imitans.
